Organism: Bifidobacterium gallicum DSM 20093 = LMG 11596. Proteins placed by automatic annotation (unreviewed entries).

Sub-pathway: L-tryptophan from chorismate
Step 2 of 5: anthranilate phosphoribosyltransferase (EC 2.4.2.18). Genes: trpD (BGLCM_0726, A0A087AK40)
  N-(5-phospho-beta-D-ribosyl)anthranilate + diphosphate = 5-phospho-alpha-D-ribose 1-diphosphate + anthranilate [RHEA:11768]
Step 5 of 5: tryptophan synthase (EC 4.2.1.20). Genes: trpA (BGLCM_1078, D1NTP6)
  (1S,2R)-1-C-(indol-3-yl)glycerol 3-phosphate + L-serine = D-glyceraldehyde 3-phosphate + L-tryptophan + H2O [RHEA:10532]
Step 5 of 5: tryptophan synthase (EC 4.2.1.20); indole-3-glycerol-phosphate synthase (EC 4.1.1.48). Genes: trpB (BGLCM_1079, A0A087AJ35)
  (1S,2R)-1-C-(indol-3-yl)glycerol 3-phosphate + L-serine = D-glyceraldehyde 3-phosphate + L-tryptophan + H2O [RHEA:10532]
  1-(2-carboxyphenylamino)-1-deoxy-D-ribulose 5-phosphate + H(+) = (1S,2R)-1-C-(indol-3-yl)glycerol 3-phosphate + CO2 + H2O [RHEA:23476]

Pathway: L-tryptophan biosynthesis (amino-acid biosynthesis) in Bifidobacterium gallicum DSM 20093 = LMG 11596.
